# miR-379 (seed GGUAGAC)

Organism: Canis lupus familiaris
Source: TargetScanHuman 8.0
Method: default predictions from seed matches in 3' UTRs; a lower score predicts stronger repression; sites lie in this species' sequence aligned to the human 3' UTR, and genes are matched by the human symbol

Members: cfa-miR-379 UGGUAGACUAUGGAACGUAGG

Cumulative weighted context++ score -0.4 or lower (11):
- KPNA6 (karyopherin subunit alpha 6)
- PXT1 (peroxisomal testis enriched protein 1)
- RAB30 (RAB30, member RAS oncogene family)
- DNAJC30 (DnaJ heat shock protein family (Hsp40) member C30)
- RPA3-AS1
- NKIRAS2 (NFKB inhibitor interacting Ras like 2)
- CDKN2AIP (CDKN2A interacting protein)
- EIF4G2 (eukaryotic translation initiation factor 4 gamma 2)
- C5orf51
- UBE2E3 (ubiquitin conjugating enzyme E2 E3)
- ZBTB26 (zinc finger and BTB domain containing 26)

Score from -0.4 to -0.2 (43):
DDX52, ARRB1, RPL7, YARS1, SRSF9, EHD4, CACFD1, ERP29, PSMB5, KLHL14, CATSPERG, EBPL, ZNF662, C19orf54, YBX1, NTMT1, MAP3K2, LIN28B, CLCN6, H3-3B, MTTP, SLC20A1, FAM222B, SEMA3A, ACACB,
RTN4RL2, MINDY2, FOXP2, ELMOD2, ADGRL3, TUT4, EDN1, TOMM20, LPGAT1, ZBTB16, MTMR2, PCGF5, PCDH17, EI24, PDE12, HTR2C, TGFBR1, PAPLN

Score weaker than -0.2, or not scored (72):
- ADAMTS15 (ADAM metallopeptidase with thrombospondin type 1 motif 15)
- ARFGEF3 (ARFGEF family member 3)
- ARHGEF17 (Rho guanine nucleotide exchange factor 17)
- ARSG (arylsulfatase G)
- BAMBI (BMP and activin membrane bound inhibitor)
- BAZ2B (bromodomain adjacent to zinc finger domain 2B)
- BRCA1 (BRCA1 DNA repair associated)
- BRWD3 (bromodomain and WD repeat domain containing 3)
- C17orf58
- C19orf25
- C20orf194
- CCNYL1 (cyclin Y like 1)
- CYB561D1 (cytochrome b561 family member D1)
- DYNC1LI2 (dynein cytoplasmic 1 light intermediate chain 2)
- EDEM3 (ER degradation enhancing alpha-mannosidase like protein 3)
- FICD (FIC domain protein adenylyltransferase)
- FIGN (fidgetin, microtubule severing factor)
- FLT3LG (fms related receptor tyrosine kinase 3 ligand)
- GDF6 (growth differentiation factor 6)
- GLUD1 (glutamate dehydrogenase 1)
- GMPPB (GDP-mannose pyrophosphorylase B)
- HAS2 (hyaluronan synthase 2)
- HBEGF (heparin binding EGF like growth factor)
- HECW2 (HECT, C2 and WW domain containing E3 ubiquitin protein ligase 2)
- HIC2 (HIC ZBTB transcriptional repressor 2)
- HOXA13 (homeobox A13)
- HSPA5 (heat shock protein family A (Hsp70) member 5)
- HTR1D (5-hydroxytryptamine receptor 1D)
- IGF1R (insulin like growth factor 1 receptor)
- INSR (insulin receptor)
- KATNAL1 (katanin catalytic subunit A1 like 1)
- KCNB1 (potassium voltage-gated channel subfamily B member 1)
- KCTD6 (potassium channel tetramerization domain containing 6)
- KIAA0895L
- KIAA1549L (KIAA1549 like)
- KNG1 (kininogen 1)
- LGI4 (leucine rich repeat LGI family member 4)
- LRRC8C (leucine rich repeat containing 8 VRAC subunit C)
- MAML1 (mastermind like transcriptional coactivator 1)
- MARCHF9 (membrane associated ring-CH-type finger 9)
- MFRP (membrane frizzled-related protein)
- MGST1 (microsomal glutathione S-transferase 1)
- MRPL47 (mitochondrial ribosomal protein L47)
- MTM1 (myotubularin 1)
- NFAT5 (nuclear factor of activated T cells 5)
- NFATC3 (nuclear factor of activated T cells 3)
- PCGF3 (polycomb group ring finger 3)
- PEG10 (paternally expressed 10)
- PGM3 (phosphoglucomutase 3)
- PHLDA2 (pleckstrin homology like domain family A member 2)
- PITPNM3 (PITPNM family member 3)
- POLR3D (RNA polymerase III subunit D)
- RAB2A (RAB2A, member RAS oncogene family)
- ROR1 (receptor tyrosine kinase like orphan receptor 1)
- SETD9 (SET domain containing 9)
- STRN (striatin)
- SYNC (syncoilin, intermediate filament protein)
- TBC1D15 (TBC1 domain family member 15)
- TGFB2 (transforming growth factor beta 2)
- TNRC6B (trinucleotide repeat containing adaptor 6B)
- TPD52 (tumor protein D52)
- TRPC7 (transient receptor potential cation channel subfamily C member 7)
- TSC22D2 (TSC22 domain family member 2)
- TUBD1 (tubulin delta 1)
- TXLNG (taxilin gamma)
- TXNL1 (thioredoxin like 1)
- UBE2Q1 (ubiquitin conjugating enzyme E2 Q1)
- USP46 (ubiquitin specific peptidase 46)
- WNT2B (Wnt family member 2B)
- WNT9B (Wnt family member 9B)
- ZFAND5 (zinc finger AN1-type containing 5)
- ZMYM4 (zinc finger MYM-type containing 4)
